D-alanine biosynthesis in Prosthecodimorpha hirschii

Class: Amino-acid biosynthesis. Proteins placed by automatic annotation (unreviewed entries).

Sub-pathway: D-alanine from L-alanine
Step 1 of 1: alanine racemase (EC 5.1.1.1). Genes: alr (ABB55_23715, A0A0N8GFP0), ABB55_19495 (A0A0P6WMC6)
  L-alanine = D-alanine [RHEA:20249]
